Tetrahydrofolate interconversion in Polaromonas naphthalenivorans CJ2

Class: One-carbon metabolism. Proteins placed by automatic annotation (unreviewed entries).

Member: methylenetetrahydrofolate reductase (NADH) (EC 1.5.1.54); methylenetetrahydrofolate reductase [NAD(P)H] (EC 1.5.1.20). Genes: Pnap_0491 (A1VJI4)
  (6S)-5-methyl-5,6,7,8-tetrahydrofolate + NAD(+) = (6R)-5,10-methylene-5,6,7,8-tetrahydrofolate + NADH + H(+) [RHEA:19821]
